Tryptophan metabolism - Corynebacterium ihumii
KEGG pathway cihu00380
Organism: Corynebacterium ihumii (Prokaryotes > Bacteria > Actinomycetota > Corynebacterium)
Derived from the reference map by orthology, which does not show that the pathway is active here.
Class: Metabolism > Amino acid metabolism

Reactions:
* 3-Hydroxyanthranilate => Cinnavalininate. 2 3-Hydroxyanthranilate + 4 Oxygen <=> Cinnavalininate + 2 Superoxide + 2 Hydrogen peroxide + 2 H+ (R02670, EC 1.11.1.6). Catalysed by catalase: katE (CIHUM_02635).
* 2-Oxoadipate => Glutaryl-CoA. 2-Oxoadipate + CoA + NAD+ <=> Glutaryl-CoA + CO2 + NADH + H+ (R01933, EC 1.2.1.-). Catalysed by dihydrolipoyl dehydrogenase: lpd (CIHUM_01230).
